Pathway: Nucleotide excision repair - Halorhabdus utahensis
KEGG pathway hut03420
Organism: Halorhabdus utahensis (Prokaryotes > Archaea > Methanobacteriota > Halorhabdus)
The steps and any description are KEGG's general ones. This genome's genes are matched to them by orthology.
Only part of this genome's gene assignments is listed here.
Class: Genetic Information Processing > Replication and repair

[Genes]
- Huta_2628: DNA ligase, NAD-dependent [K01972; EC 6.5.1.2]
- Huta_1443: ATP-dependent DNA helicase UvrD/PcrA/SRS2 [K03657; EC 5.6.2.4]
- Huta_0314: excinuclease ABC subunit A [K03701]
- Huta_2358: excinuclease ABC subunit B [K03702]
- Huta_2640: excinuclease ABC subunit C [K03703]
- Huta_1648: Proliferating cell nuclear antigen, PCNA [K04802]
- Huta_2247: nucleic acid binding OB-fold tRNA/helicase-type [K07466]
- Huta_2465: helicase c2 [K10844; EC 5.6.2.3]
